Organism: Cenchrus purpureus
Source: MapMan bin assignment (PLAZA 5.0)

Hydroxycinnamaldehyde dehydrogenase (4):
GWHGAORA032550, GWHGAORA032551, GWHGAORA043810, GWHGAORA056870

MapMan bin: Cell wall organisation > cell wall hydroxycinnamic acids
Identifier: 21.5
Parent bin: Cell wall organisation
Child terms with annotated genes: Cell wall organisation > cell wall hydroxycinnamic acids > hydroxycinnamaldehyde dehydrogenase (4)
